CTP biosynthesis via de novo pathway in Haloterrigena salina JCM 13891

Class: Pyrimidine metabolism. Proteins placed by automatic annotation (unreviewed entries).

Sub-pathway: CTP from UDP
Step 2 of 2: CTP synthase (glutamine hydrolyzing) (EC 6.3.4.2). Genes: pyrG (C477_19432, M0BXY4)
  UTP + L-glutamine + ATP + H2O = CTP + L-glutamate + ADP + phosphate + 2 H(+) [RHEA:26426]
  L-glutamine + H2O = L-glutamate + NH4(+) [RHEA:15889]
  UTP + NH4(+) + ATP = CTP + ADP + phosphate + 2 H(+) [RHEA:16597]
